# Lipoic acid metabolism - Subtercola sp. PAMC28395
KEGG pathway subt00785
Organism: Subtercola sp. PAMC28395 (Prokaryotes > Bacteria > Actinomycetota > Subtercola)
The steps and any description are KEGG's general ones. This genome's genes are matched to them by orthology.
Class: Metabolism > Metabolism of cofactors and vitamins

[Pyruvate oxidation, pyruvate => acetyl-CoA (module M00307, complete in this genome)]
Step 1: Pyruvate + Thiamin diphosphate => 2-(alpha-Hydroxyethyl)thiamine diphosphate. Pyruvate + Thiamin diphosphate <=> 2-(alpha-Hydroxyethyl)thiamine diphosphate + CO2 (R00014, EC 1.2.4.1). Catalysed by pyruvate dehydrogenase E1 component: aceE (KPL76_12110).
Step 2: 2-(alpha-Hydroxyethyl)thiamine diphosphate + Enzyme N6-(lipoyl)lysine <=> [Dihydrolipoyllysine-residue acetyltransferase] S-acetyldihydrolipoyllysine + Thiamin diphosphate (R03270, EC 1.2.4.1). Catalysed by pyruvate dehydrogenase E1 component: aceE.
Step 3: [Dihydrolipoyllysine-residue acetyltransferase] S-acetyldihydrolipoyllysine => Acetyl-CoA + Enzyme N6-(dihydrolipoyl)lysine. Acetyl-CoA + Enzyme N6-(dihydrolipoyl)lysine <=> CoA + [Dihydrolipoyllysine-residue acetyltransferase] S-acetyldihydrolipoyllysine (R02569, EC 2.3.1.12). Catalysed by pyruvate dehydrogenase E2 component (dihydrolipoyllysine-residue acetyltransferase): KPL76_03880, sucB (KPL76_11955).
Alternative to steps 1-3: Pyruvate => Acetyl-CoA. Pyruvate + CoA + NAD+ <=> Acetyl-CoA + CO2 + NADH + H+ (R00209, EC 1.2.1.104). Catalysed by pyruvate dehydrogenase E1 component: aceE; dihydrolipoyl dehydrogenase: lpdA (KPL76_11950), lpdA (KPL76_13940); pyruvate dehydrogenase E2 component (dihydrolipoyllysine-residue acetyltransferase): KPL76_03880, sucB.
Step 4: Enzyme N6-(dihydrolipoyl)lysine <=> Enzyme N6-(lipoyl)lysine. Enzyme N6-(dihydrolipoyl)lysine + NAD+ <=> Enzyme N6-(lipoyl)lysine + NADH + H+ (R07618, EC 1.8.1.4). Catalysed by dihydrolipoyl dehydrogenase: lpdA.

[Lipoic acid biosynthesis, plants and bacteria, octanoyl-ACP => dihydrolipoyl-E2/H (module M00881, complete in this genome)]
Step 1: Octanoyl-[acp] => [Lipoyl-carrier protein E2]-N6-octanoyl-L-lysine. Octanoyl-[acp] + Lipoyl-carrier protein E2 <=> [Lipoyl-carrier protein E2]-N6-octanoyl-L-lysine + Acyl-carrier protein (R12427, EC 2.3.1.181). Catalysed by lipoyl(octanoyl) transferase: lipB (KPL76_02920).
Step 2: [Lipoyl-carrier protein E2]-N6-octanoyl-L-lysine => Enzyme N6-(dihydrolipoyl)lysine. [Lipoyl-carrier protein E2]-N6-octanoyl-L-lysine + [Fe-S] cluster scaffold protein carrying a [4Fe-4S]2+ cluster + 2 S-Adenosyl-L-methionine + 2 Reduced [2Fe-2S] ferredoxin + 8 H+ <=> Enzyme N6-(dihydrolipoyl)lysine + [Fe-S] cluster scaffold protein + 2 Hydrogen sulfide + 4 Fe2+ + 2 L-Methionine + 2 5'-Deoxyadenosine + 2 Oxidized [2Fe-2S] ferredoxin (R12423, EC 2.8.1.8). Catalysed by lipoyl synthase: lipA (KPL76_02915).
Step 3: From the substrate of step 1: Octanoyl-[acp] => [Glycine cleavage system H]-N6-octanoyl-L-lysine. Octanoyl-[acp] + Glycine cleavage system H <=> [Glycine cleavage system H]-N6-octanoyl-L-lysine + Acyl-carrier protein (R12428, EC 2.3.1.181). Catalysed by lipoyl(octanoyl) transferase: lipB.
Step 4: [Glycine cleavage system H]-N6-octanoyl-L-lysine => Dihydrolipoylprotein. [Glycine cleavage system H]-N6-octanoyl-L-lysine + [Fe-S] cluster scaffold protein carrying a [4Fe-4S]2+ cluster + 2 S-Adenosyl-L-methionine + 2 Reduced [2Fe-2S] ferredoxin + 8 H+ <=> Dihydrolipoylprotein + [Fe-S] cluster scaffold protein + 2 Hydrogen sulfide + 4 Fe2+ + 2 L-Methionine + 2 5'-Deoxyadenosine + 2 Oxidized [2Fe-2S] ferredoxin (R12424, EC 2.8.1.8). Catalysed by lipoyl synthase: lipA.

[Glycine cleavage system (module M00621, complete in this genome)]
Step 1: Glycine + Lipoylprotein <=> [Protein]-S8-aminomethyldihydrolipoyllysine + CO2 (R03425, EC 1.4.4.2). Catalysed by glycine cleavage system P protein (glycine dehydrogenase): gcvP (KPL76_13625).
Step 2: [Protein]-S8-aminomethyldihydrolipoyllysine + Tetrahydrofolate <=> Dihydrolipoylprotein + 5,10-Methylenetetrahydrofolate + Ammonia (R04125, EC 2.1.2.10). Catalysed by glycine cleavage system T protein (aminomethyltransferase): gcvT (KPL76_13635).
Step 3: Dihydrolipoylprotein <=> Lipoylprotein. Dihydrolipoylprotein + NAD+ <=> Lipoylprotein + NADH + H+ (R03815, EC 1.8.1.4). Catalysed by dihydrolipoyl dehydrogenase: lpdA.
Step 4: From the substrate of step 2: Glycine + Tetrahydrofolate => Ammonia + 5,10-Methylenetetrahydrofolate. Glycine + Tetrahydrofolate + NAD+ <=> 5,10-Methylenetetrahydrofolate + Ammonia + CO2 + NADH + H+ (R01221, EC 1.4.1.27). Catalysed by glycine cleavage system P protein (glycine dehydrogenase): gcvP; dihydrolipoyl dehydrogenase: lpdA; glycine cleavage system T protein (aminomethyltransferase): gcvT; glycine cleavage system H protein: gcvH (KPL76_13630).

[Further reactions]
Links Enzyme N6-(dihydrolipoyl)lysine + 2-Methylpropanoyl-CoA and [Dihydrolipoyllysine-residue (2-methylpropanoyl)transferase] S-(2-methylpropanoyl)dihydrolipoyllysine. 2-Methylpropanoyl-CoA + Enzyme N6-(dihydrolipoyl)lysine <=> CoA + [Dihydrolipoyllysine-residue (2-methylpropanoyl)transferase] S-(2-methylpropanoyl)dihydrolipoyllysine (R02662, EC 2.3.1.168). Catalysed by 2-oxoisovalerate dehydrogenase E2 component (dihydrolipoyl transacylase): KPL76_04430.
Links Enzyme N6-(dihydrolipoyl)lysine + (S)-2-Methylbutanoyl-CoA and [Dihydrolipoyllysine-residue (2-methylpropanoyl)transferase] S-(2-methylbutanoyl)dihydrolipoyllysine. (S)-2-Methylbutanoyl-CoA + Enzyme N6-(dihydrolipoyl)lysine <=> CoA + [Dihydrolipoyllysine-residue (2-methylpropanoyl)transferase] S-(2-methylbutanoyl)dihydrolipoyllysine (R03174, EC 2.3.1.168). Catalysed by 2-oxoisovalerate dehydrogenase E2 component (dihydrolipoyl transacylase): KPL76_04430.
Links Enzyme N6-(dihydrolipoyl)lysine + 3-Methylbutanoyl-CoA and [Dihydrolipoyllysine-residue (2-methylpropanoyl)transferase] S-(3-methylbutanoyl)dihydrolipoyllysine. 3-Methylbutanoyl-CoA + Enzyme N6-(dihydrolipoyl)lysine <=> CoA + [Dihydrolipoyllysine-residue (2-methylpropanoyl)transferase] S-(3-methylbutanoyl)dihydrolipoyllysine (R04097, EC 2.3.1.168). Catalysed by 2-oxoisovalerate dehydrogenase E2 component (dihydrolipoyl transacylase): KPL76_04430.
2-Oxoglutarate + Thiamin diphosphate => 3-Carboxy-1-hydroxypropyl-ThPP. 2-Oxoglutarate + Thiamin diphosphate <=> 3-Carboxy-1-hydroxypropyl-ThPP + CO2 (R00621, EC 1.2.4.2). Catalysed by multifunctional 2-oxoglutarate metabolism enzyme: KPL76_13080.
3-Carboxy-1-hydroxypropyl-ThPP + Enzyme N6-(lipoyl)lysine <=> [Dihydrolipoyllysine-residue succinyltransferase] S-succinyldihydrolipoyllysine + Thiamin diphosphate (R03316, EC 1.2.4.2). Catalysed by multifunctional 2-oxoglutarate metabolism enzyme: KPL76_13080.
Links Thiamin diphosphate + 3-Methyl-2-oxobutanoic acid and 2-Methyl-1-hydroxypropyl-ThPP. 3-Methyl-2-oxobutanoic acid + Thiamin diphosphate <=> 2-Methyl-1-hydroxypropyl-ThPP + CO2 (R07599, EC 1.2.4.4). Catalysed by 2-oxoisovalerate dehydrogenase E1 component subunit alpha: KPL76_04440; 2-oxoisovalerate dehydrogenase E1 component subunit beta: KPL76_04435; 2-oxoisovalerate dehydrogenase E1 component: KPL76_03885.
Links 2-Methyl-1-hydroxypropyl-ThPP + Enzyme N6-(lipoyl)lysine and Thiamin diphosphate + [Dihydrolipoyllysine-residue (2-methylpropanoyl)transferase] S-(2-methylpropanoyl)dihydrolipoyllysine. 2-Methyl-1-hydroxypropyl-ThPP + Enzyme N6-(lipoyl)lysine <=> [Dihydrolipoyllysine-residue (2-methylpropanoyl)transferase] S-(2-methylpropanoyl)dihydrolipoyllysine + Thiamin diphosphate (R07600, EC 1.2.4.4). Catalysed by 2-oxoisovalerate dehydrogenase E1 component subunit alpha: KPL76_04440; 2-oxoisovalerate dehydrogenase E1 component subunit beta: KPL76_04435; 2-oxoisovalerate dehydrogenase E1 component: KPL76_03885.
Links Thiamin diphosphate + 4-Methyl-2-oxopentanoate and 3-Methyl-1-hydroxybutyl-ThPP. 4-Methyl-2-oxopentanoate + Thiamin diphosphate <=> 3-Methyl-1-hydroxybutyl-ThPP + CO2 (R07601, EC 1.2.4.4). Catalysed by 2-oxoisovalerate dehydrogenase E1 component subunit alpha: KPL76_04440; 2-oxoisovalerate dehydrogenase E1 component subunit beta: KPL76_04435; 2-oxoisovalerate dehydrogenase E1 component: KPL76_03885.
Links 3-Methyl-1-hydroxybutyl-ThPP + Enzyme N6-(lipoyl)lysine and Thiamin diphosphate + [Dihydrolipoyllysine-residue (2-methylpropanoyl)transferase] S-(3-methylbutanoyl)dihydrolipoyllysine. 3-Methyl-1-hydroxybutyl-ThPP + Enzyme N6-(lipoyl)lysine <=> [Dihydrolipoyllysine-residue (2-methylpropanoyl)transferase] S-(3-methylbutanoyl)dihydrolipoyllysine + Thiamin diphosphate (R07602, EC 1.2.4.4). Catalysed by 2-oxoisovalerate dehydrogenase E1 component subunit alpha: KPL76_04440; 2-oxoisovalerate dehydrogenase E1 component subunit beta: KPL76_04435; 2-oxoisovalerate dehydrogenase E1 component: KPL76_03885.
Links Thiamin diphosphate + (S)-3-Methyl-2-oxopentanoic acid and 2-Methyl-1-hydroxybutyl-ThPP. (S)-3-Methyl-2-oxopentanoic acid + Thiamin diphosphate <=> 2-Methyl-1-hydroxybutyl-ThPP + CO2 (R07603, EC 1.2.4.4). Catalysed by 2-oxoisovalerate dehydrogenase E1 component subunit alpha: KPL76_04440; 2-oxoisovalerate dehydrogenase E1 component subunit beta: KPL76_04435; 2-oxoisovalerate dehydrogenase E1 component: KPL76_03885.
Links 2-Methyl-1-hydroxybutyl-ThPP + Enzyme N6-(lipoyl)lysine and Thiamin diphosphate + [Dihydrolipoyllysine-residue (2-methylpropanoyl)transferase] S-(2-methylbutanoyl)dihydrolipoyllysine. 2-Methyl-1-hydroxybutyl-ThPP + Enzyme N6-(lipoyl)lysine <=> [Dihydrolipoyllysine-residue (2-methylpropanoyl)transferase] S-(2-methylbutanoyl)dihydrolipoyllysine + Thiamin diphosphate (R07604, EC 1.2.4.4). Catalysed by 2-oxoisovalerate dehydrogenase E1 component subunit alpha: KPL76_04440; 2-oxoisovalerate dehydrogenase E1 component subunit beta: KPL76_04435; 2-oxoisovalerate dehydrogenase E1 component: KPL76_03885.
[Dihydrolipoyllysine-residue succinyltransferase] S-succinyldihydrolipoyllysine => Succinyl-CoA + Enzyme N6-(dihydrolipoyl)lysine. Succinyl-CoA + Enzyme N6-(dihydrolipoyl)lysine <=> CoA + [Dihydrolipoyllysine-residue succinyltransferase] S-succinyldihydrolipoyllysine (R02570, EC 2.3.1.61). Catalysed by multifunctional 2-oxoglutarate metabolism enzyme: KPL76_13080.
(R)-Lipoate => Lipoyl-AMP. ATP + (R)-Lipoate <=> Diphosphate + Lipoyl-AMP (R07770, EC 6.3.1.20). Catalysed by lipoate---protein ligase: KPL76_04055.
Octanoic acid => [Lipoyl-carrier protein E2]-N6-octanoyl-L-lysine. ATP + Octanoic acid + Lipoyl-carrier protein E2 <=> [Lipoyl-carrier protein E2]-N6-octanoyl-L-lysine + AMP + Diphosphate (R12429, EC 6.3.1.20). Catalysed by lipoate---protein ligase: KPL76_04055.
(R)-Lipoate => Lipoylprotein. ATP + (R)-Lipoate + Glycine cleavage system H <=> Lipoylprotein + AMP + Diphosphate (R12433, EC 6.3.1.20). Catalysed by lipoate---protein ligase: KPL76_04055.
Dihydrolipoate => Dihydrolipoyl-AMP. ATP + Dihydrolipoate <=> Dihydrolipoyl-AMP + Diphosphate (R12434). Catalysed by lipoate---protein ligase: KPL76_04055.
(R)-Lipoate => Enzyme N6-(lipoyl)lysine. ATP + (R)-Lipoate + Lipoyl-carrier protein E2 <=> Enzyme N6-(lipoyl)lysine + AMP + Diphosphate (R12449, EC 6.3.1.20). Catalysed by lipoate---protein ligase: KPL76_04055.

[Modules complete in this genome]
Glycine cleavage system (M00621)
Pyruvate oxidation, pyruvate => acetyl-CoA (M00307)
Lipoic acid biosynthesis, plants and bacteria, octanoyl-ACP => dihydrolipoyl-E2/H (M00881)
